One subsystem of EMBL GEMs Microtetraspora glauca NBRC 14761, a genome-scale metabolic model of Microtetraspora glauca NBRC 14761: 12 reactions and 19 genes.
The model file names no subsystems; reactions are grouped by the subsystem or pathway that their identifiers have in BiGG, VMH, KEGG or MetaCyc, so a group may be only a fragment of its pathway.

reaction | equation | compartment | EC | gene rule | PMID
Oxoglutarate dehydrogenase (dihydrolipoamide S-succinyltransferase) | CoA + S Succinyldihydrolipoamide => Succinyl-CoA + Dihydrolipoamide | cytosol | 2.3.1.61 | WP_061256440.1 or WP_061260021.1 | -
Succinyl-CoA synthetase (ADP-forming) | ATP + CoA + Succinate <=> ADP + Phosphate + Succinyl-CoA | cytosol | 6.2.1.5 | WP_061253307.1 and WP_061253308.1 | -
Fumarase | Fumarate + H2O <=> L-Malate | cytosol | 4.2.1.2 | WP_061258293.1 or WP_061258305.1 or WP_082776468.1 | -
Malate dehydrogenase | L-Malate + NAD+ <=> H+ + NADH + Oxaloacetate | cytosol | 1.1.1.37 | WP_061258828.1 or WP_061259736.1 or WP_082777631.1 | -
Citrate synthase | Acetyl-CoA + H2O + Oxaloacetate => Citrate + CoA + H+ | cytosol | 2.3.3.3 | WP_061253176.1 or WP_061253315.1 | -
Aconitase | Citrate <=> Isocitrate | cytosol | 4.2.1.3 | WP_061255337.1 | -
Aconitase (half-reaction B, Isocitrate hydro-lyase) | Cis-Aconitate + H2O <=> Isocitrate | cytosol | 4.2.1.3 | WP_061252610.1 | -
Isocitrate dehydrogenase (NADP) | Isocitrate + NADP+ <=> 2-Oxoglutarate + CO2 + NADPH | cytosol | 1.1.1.42 | WP_061253317.1 | -
2 oxoglutarate decarboxylase | 2-Oxoglutarate + H+ => CO2 + Succinic semialdehyde | cytosol | 4.1.1.71 | WP_061255263.1 or WP_061258600.1 | -
Aconitase (half-reaction A, Citrate hydro-lyase) | Citrate <=> Cis-Aconitate + H2O | cytosol | 4.2.1.3 | WP_061252610.1 | -
Citrate lyase | Citrate => Acetate + Oxaloacetate | cytosol | 4.1.3.6 | WP_061256960.1 | -
Succinate dehydrogenase | FADH2 + Fumarate => FAD + Succinate | cytosol | 1.3.5.1 | WP_061259965.1 | -

Subsystem: Citric Acid Cycle